Pathway: Cobalamin transport and metabolism - Carassius auratus (goldfish)
KEGG pathway caua04980
Organism: Carassius auratus (goldfish) (Eukaryotes > Animals > Fishes > Cypriniformes)
Genes are placed on KEGG's reference pathway by orthology. The organism may not use every step.
Class: Organismal Systems > Digestive system

## Interactions and regulation (reference wiring, genes placed by orthology)
- 113080132 [HCFC1] group (113080132 [HCFC1], 113081323 [HCFC1], 113095915 [HCFC1], 113107030 [HCFC1], 113111152 [HCFC1]) induces expression of mmachc.
- mmab activates Cob(II)alamin by binding.
- Cobamide coenzyme activates 113092575 [MUT]/113120482 [MUT].
- Cobamide coenzyme binds mmaa.
- mmaa binds 113092575 [MUT]/113120482 [MUT].
- 113049414 [TCN2] binds Cyanocobalamin/Methylcobalamin/Cobamide coenzyme.
- 113049414 [TCN2] dissociates from Cyanocobalamin/Methylcobalamin/Cobamide coenzyme.
- Hydroxocobalamin/Cyanocobalamin/Methylcobalamin activates mmachc by binding.
- Cob(II)alamin binds mmadhcb group (mmadhcb, 113039462 [MMADHC], 113040189 [MMADHC], 113108123 [MMADHC], 113108504 [MMADHC]).
- Cob(II)alamin activates mmadhcb group by binding.
- mmadhcb group changes state to Cob(II)alamin.
- [Methionine synthase]-cob(II)alamin activates mtrr/113066006 [MTRR] by binding.

## Genes
- mtr (113055878): methionine synthase [K00548; EC 2.1.1.13]
- mtrr (113042285): methionine synthase reductase isoform X1 [K00597; EC 1.16.1.8]
- 113066006: methionine synthase reductase-like [K00597; EC 1.16.1.8]
- mmab (113096078): cob(I)yrinic acid a,c-diamide adenosyltransferase, mitochondrial [K00798; EC 2.5.1.17]
- 113092575: methylmalonyl-CoA mutase, mitochondrial-like [K01847; EC 5.4.99.2]
- 113120482: LOW QUALITY PROTEIN: methylmalonyl-CoA mutase, mitochondrial-like [K01847; EC 5.4.99.2]
- abcd4 (113092753): ATP-binding cassette sub-family D member 4 isoform X1 [K05678; EC 7.6.2.8]
- mmaa (113044458): GTPase [K07588; EC 3.6.5.-]
- 113038621: peroxiredoxin-1 [K13279; EC 1.11.1.24]
- 113043985: peroxiredoxin-1-like [K13279; EC 1.11.1.24]
- 113044092: peroxiredoxin-1-like [K13279; EC 1.11.1.24]
- prdx1 (113046047): peroxiredoxin-1-like [K13279; EC 1.11.1.24]
- 113049239: peroxiredoxin-1-like [K13279; EC 1.11.1.24]
- 113112282: probable lysosomal cobalamin transporter isoform X1 [K14617]
- mmachc (113037680): methylmalonic aciduria and homocystinuria type C protein [K14618; EC 1.16.1.6, 2.5.1.151]
- 113049414: transcobalamin-2-like [K14619]
- 113080132: host cell factor 1-like isoform X1 [K14966]
- 113081323: host cell factor 1-like isoform X1 [K14966]
- 113095915: host cell factor 1-like isoform X1 [K14966]
- 113107030: host cell factor 1-like isoform X1 [K14966]
- 113111152: host cell factor 1-like isoform X1 [K14966]
- 113049488: THAP domain-containing protein 11-like [K23211]
- thap11 (113052319): THAP domain-containing protein 11-like [K23211]
- 113039462: methylmalonic aciduria and homocystinuria type D homolog, mitochondrial-like [K26006]
- 113040189: methylmalonic aciduria and homocystinuria type D homolog, mitochondrial-like [K26006]
- mmadhcb (113053330): methylmalonic aciduria and homocystinuria type D homolog, mitochondrial-like [K26006]
- 113108123: methylmalonic aciduria and homocystinuria type D protein, mitochondrial-like isoform X1 [K26006]
- 113108504: methylmalonic aciduria and homocystinuria type D homolog, mitochondrial-like isoform X1 [K26006]
